Organism: Clostridium uliginosum. Proteins placed by automatic annotation (unreviewed entries).

Sub-pathway: 4-methyl-5-(2-phosphoethyl)-thiazole from 5-(2-hydroxyethyl)-4-methylthiazole
Step 1 of 1: hydroxyethylthiazole kinase (EC 2.7.1.50). Genes: thiM (SAMN05421842_101100, A0A1I1H2U6)
  5-(2-hydroxyethyl)-4-methylthiazole + ATP = 4-methyl-5-(2-phosphooxyethyl)-thiazole + ADP + H(+) [RHEA:24212]

Sub-pathway: thiamine phosphate from 4-amino-2-methyl-5-diphosphomethylpyrimidine and 4-methyl-5-(2-phosphoethyl)-thiazole
Step 1 of 1: thiamine phosphate synthase (EC 2.5.1.3). Genes: thiE (SAMN05421842_1147, A0A1I1N755)
  4-methyl-5-(2-phosphooxyethyl)-thiazole + 4-amino-2-methyl-5-(diphosphooxymethyl)pyrimidine + H(+) = thiamine phosphate + diphosphate [RHEA:22328]
  2-[(2R,5Z)-2-carboxy-4-methylthiazol-5(2H)-ylidene]ethyl phosphate + 4-amino-2-methyl-5-(diphosphooxymethyl)pyrimidine + 2 H(+) = thiamine phosphate + CO2 + diphosphate [RHEA:47844]
  2-(2-carboxy-4-methylthiazol-5-yl)ethyl phosphate + 4-amino-2-methyl-5-(diphosphooxymethyl)pyrimidine + 2 H(+) = thiamine phosphate + CO2 + diphosphate [RHEA:47848]

Not placed at a step:
Member: phosphomethylpyrimidine synthase (EC 4.1.99.17). Genes: thiC (SAMN05421842_10675, A0A1I1KT90)
  5-amino-1-(5-phospho-beta-D-ribosyl)imidazole + S-adenosyl-L-methionine = 4-amino-2-methyl-5-(phosphooxymethyl)pyrimidine + CO + 5'-deoxyadenosine + formate + L-methionine + 3 H(+) [RHEA:24840]

Pathway: thiamine diphosphate biosynthesis (cofactor biosynthesis) in Clostridium uliginosum.
